Peptidoglycan biosynthesis in Dongia mobilis

Class: Cell wall biogenesis. Proteins placed by automatic annotation (unreviewed entries).

Member: D-alanine--D-alanine ligase (EC 6.3.2.4). Genes: ddl (A8950_0512, A0A4R6WWB4)
  2 D-alanine + ATP = D-alanyl-D-alanine + ADP + phosphate + H(+) [RHEA:11224]
Member: UDP-N-acetylmuramate dehydrogenase (EC 1.3.1.98). Genes: murB (A8950_0511, A0A4R6WR55)
  UDP-N-acetyl-alpha-D-muramate + NADP(+) = UDP-N-acetyl-3-O-(1-carboxyvinyl)-alpha-D-glucosamine + NADPH + H(+) [RHEA:12248]
Member: glutamate racemase (EC 5.1.1.3). Genes: murI (A8950_2171, A0A4V3DEM9)
  L-glutamate = D-glutamate [RHEA:12813]
Member: UDP-N-acetylmuramoyl-L-alanine--D-glutamate ligase (EC 6.3.2.9). Genes: murD (A8950_0507, A0A4R6WQU0)
  UDP-N-acetyl-alpha-D-muramoyl-L-alanine + D-glutamate + ATP = UDP-N-acetyl-alpha-D-muramoyl-L-alanyl-D-glutamate + ADP + phosphate + H(+) [RHEA:16429]
Member: UDP-N-acetylglucosamine 1-carboxyvinyltransferase (EC 2.5.1.7). Genes: murA (A8950_3731, A0A4R6WI67)
  phosphoenolpyruvate + UDP-N-acetyl-alpha-D-glucosamine = UDP-N-acetyl-3-O-(1-carboxyvinyl)-alpha-D-glucosamine + phosphate [RHEA:18681]
Member: UDP-N-acetylmuramate--L-alanine ligase (EC 6.3.2.8). Genes: murC (A8950_0510, A0A4R6WQX5)
  UDP-N-acetyl-alpha-D-muramate + L-alanine + ATP = UDP-N-acetyl-alpha-D-muramoyl-L-alanine + ADP + phosphate + H(+) [RHEA:23372]
Member: UDP-N-acetylmuramoyl-L-alanyl-D-glutamate--2,6-diaminopimelate ligase (EC 6.3.2.13). Genes: murE (A8950_0504, A0A4R6WU90)
  UDP-N-acetyl-alpha-D-muramoyl-L-alanyl-D-glutamate + meso-2,6-diaminopimelate + ATP = UDP-N-acetyl-alpha-D-muramoyl-L-alanyl-gamma-D-glutamyl-meso-2,6-diaminopimelate + ADP + phosphate + H(+) [RHEA:23676]
Member: peptidoglycan glycosyltransferase (EC 2.4.99.28). Genes: mtgA (A8950_3335, A0A4R6WJ75), A8950_2545 (A0A4R6WRQ4), mrdB (A8950_0841, A0A4R6WRQ8), A8950_1482 (A0A4R6WV78), A8950_0481 (A0A4R6WW84)
  [GlcNAc-(1->4)-Mur2Ac(oyl-L-Ala-gamma-D-Glu-L-Lys-D-Ala-D-Ala)](n)-di-trans,octa-cis-undecaprenyl diphosphate + beta-D-GlcNAc-(1->4)-Mur2Ac(oyl-L-Ala-gamma-D-Glu-L-Lys-D-Ala-D-Ala)-di-trans,octa-cis-undecaprenyl diphosphate = [GlcNAc-(1->4)-Mur2Ac(oyl-L-Ala-gamma-D-Glu-L-Lys-D-Ala-D-Ala)](n+1)-di-trans,octa-cis-undecaprenyl diphosphate + di-trans,octa-cis-undecaprenyl diphosphate + H(+) [RHEA:23708]
Member: UDP-N-acetylmuramoyl-tripeptide--D-alanyl-D-alanine ligase (EC 6.3.2.10). Genes: murF (A8950_0505, A0A4R6WUX0)
  D-alanyl-D-alanine + UDP-N-acetyl-alpha-D-muramoyl-L-alanyl-gamma-D-glutamyl-meso-2,6-diaminopimelate + ATP = UDP-N-acetyl-alpha-D-muramoyl-L-alanyl-gamma-D-glutamyl-meso-2,6-diaminopimeloyl-D-alanyl-D-alanine + ADP + phosphate + H(+) [RHEA:28374]
Member: phospho-N-acetylmuramoyl-pentapeptide-transferase (EC 2.7.8.13). Genes: mraY (A8950_0506, A0A4V6PXJ9)
  UDP-N-acetyl-alpha-D-muramoyl-L-alanyl-gamma-D-glutamyl-meso-2,6-diaminopimeloyl-D-alanyl-D-alanine + di-trans,octa-cis-undecaprenyl phosphate = di-trans,octa-cis-undecaprenyl diphospho-N-acetyl-alpha-D-muramoyl-L-alanyl-D-glutamyl-meso-2,6-diaminopimeloyl-D-alanyl-D-alanine + UMP [RHEA:28386]
Member: undecaprenyldiphospho-muramoylpentapeptide beta-N-acetylglucosaminyltransferase (EC 2.4.1.227). Genes: murG (A8950_0509, A0A4R6WVB6)
  di-trans,octa-cis-undecaprenyl diphospho-N-acetyl-alpha-D-muramoyl-L-alanyl-D-glutamyl-meso-2,6-diaminopimeloyl-D-alanyl-D-alanine + UDP-N-acetyl-alpha-D-glucosamine = di-trans,octa-cis-undecaprenyl diphospho-[N-acetyl-alpha-D-glucosaminyl-(1->4)]-N-acetyl-alpha-D-muramoyl-L-alanyl-D-glutamyl-meso-2,6-diaminopimeloyl-D-alanyl-D-alanine + UDP + H(+) [RHEA:31227]
Other members. Genes: A8950_3329 (A0A4R6WJQ8), murJ (A8950_3272, A0A4R6WKP7), A8950_2572 (A0A4R6WSB4), A8950_0573 (A0A4R6WWH1)
